A KEGG organism pathway
Organism: Oncorhynchus keta (chum salmon) (Eukaryotes > Animals > Fishes > other Teleostei)
The steps and any description are KEGG's general ones. This genome's genes are matched to them by orthology.

Reaction sequence 1
Step 1: L-Lysine => N6-(L-1,3-Dicarboxypropyl)-L-lysine. N6-(L-1,3-Dicarboxypropyl)-L-lysine + NADP+ + H2O <=> L-Lysine + 2-Oxoglutarate + NADPH + H+ (R00716, EC 1.5.1.8). Catalysed by alpha-aminoadipic semialdehyde synthase: aass (118359306).
Step 2: N6-(L-1,3-Dicarboxypropyl)-L-lysine <=> L-2-Aminoadipate 6-semialdehyde. N6-(L-1,3-Dicarboxypropyl)-L-lysine + NAD+ + H2O <=> L-Glutamate + L-2-Aminoadipate 6-semialdehyde + NADH + H+ (R02313, EC 1.5.1.9). Catalysed by alpha-aminoadipic semialdehyde synthase: aass.
Step 3: L-2-Aminoadipate 6-semialdehyde => L-2-Aminoadipate. L-2-Aminoadipate 6-semialdehyde + NAD+ + H2O <=> L-2-Aminoadipate + NADH + H+ (R03102, EC 1.2.1.31). Catalysed by aldehyde dehydrogenase family 7 member A1: aldh7a1 (118387278). Alternatively: L-2-Aminoadipate 6-semialdehyde + NADP+ + H2O <=> L-2-Aminoadipate + NADPH + H+ (R03103, EC 1.2.1.31). Catalysed by aldehyde dehydrogenase family 7 member A1: aldh7a1.
Step 4: L-2-Aminoadipate <=> 2-Oxoadipate. L-2-Aminoadipate + 2-Oxoglutarate <=> 2-Oxoadipate + L-Glutamate (R01939, EC 2.6.1.39). Catalysed by kynurenine/2-aminoadipate aminotransferase: aadat (118392120).
Step 5: 2-Oxoadipate + Enzyme N6-(lipoyl)lysine => [Dihydrolipoyllysine-residue succinyltransferase] S-glutaryldihydrolipoyllysine. 2-Oxoadipate + Enzyme N6-(lipoyl)lysine <=> [Dihydrolipoyllysine-residue succinyltransferase] S-glutaryldihydrolipoyllysine + CO2 (R01940, EC 1.2.4.-). Catalysed by 2-oxoadipate dehydrogenase E1 component: 118396071, 118400907. Alternatively: 2-Oxoadipate + Thiamin diphosphate <=> 4-Carboxy-1-hydroxybutyryl-ThPP + CO2 (R13166, EC 1.2.4.-). Catalysed by 2-oxoadipate dehydrogenase E1 component: 118396071, 118400907. Then: 4-Carboxy-1-hydroxybutyryl-ThPP + Enzyme N6-(lipoyl)lysine <=> [Dihydrolipoyllysine-residue succinyltransferase] S-glutaryldihydrolipoyllysine + Thiamin diphosphate (R13167, EC 1.2.4.-). Catalysed by 2-oxoadipate dehydrogenase E1 component: 118396071, 118400907.
Step 6: [Dihydrolipoyllysine-residue succinyltransferase] S-glutaryldihydrolipoyllysine => Glutaryl-CoA. Glutaryl-CoA + Enzyme N6-(dihydrolipoyl)lysine <=> CoA + [Dihydrolipoyllysine-residue succinyltransferase] S-glutaryldihydrolipoyllysine (R02571, EC 2.3.1.61). Catalysed by 2-oxoglutarate dehydrogenase E2 component (dihydrolipoamide succinyltransferase): dlst (118362484), 118374099.
Alternative to steps 5-6: 2-Oxoadipate => Glutaryl-CoA. 2-Oxoadipate + CoA + NAD+ <=> Glutaryl-CoA + CO2 + NADH + H+ (R01933, EC 1.2.1.-). Catalysed by dihydrolipoyl dehydrogenase: 118396470, dldh (118359304); 2-oxoglutarate dehydrogenase E2 component (dihydrolipoamide succinyltransferase): dlst, 118374099; 2-oxoadipate dehydrogenase E1 component: 118396071, 118400907.
Step 7: New starting compound: Enzyme N6-(dihydrolipoyl)lysine => Enzyme N6-(lipoyl)lysine. Enzyme N6-(dihydrolipoyl)lysine + NAD+ <=> Enzyme N6-(lipoyl)lysine + NADH + H+ (R07618, EC 1.8.1.4). Catalysed by dihydrolipoyl dehydrogenase: 118396470, dldh.
Step 8: From the product of step 6: Glutaryl-CoA => Crotonoyl-CoA. Glutaryl-CoA + Electron-transferring flavoprotein <=> Crotonoyl-CoA + Reduced electron-transferring flavoprotein + CO2 (R02488, EC 1.3.8.6). Catalysed by glutaryl-CoA dehydrogenase: 127924930, 118365540, 118384625.
Step 9: Crotonoyl-CoA => (S)-3-Hydroxybutanoyl-CoA. (S)-3-Hydroxybutanoyl-CoA <=> Crotonoyl-CoA + H2O (R03026, EC 4.2.1.17). Catalysed by enoyl-CoA hydratase: echs1 (118369454); enoyl-CoA hydratase / 3-hydroxyacyl-CoA dehydrogenase / 3,2-trans-enoyl-CoA isomerase: ehhadh (118386454); enoyl-CoA hydratase / long-chain 3-hydroxyacyl-CoA dehydrogenase: hadhab (118362866), 118378687.
Step 10: (S)-3-Hydroxybutanoyl-CoA <=> Acetoacetyl-CoA. (S)-3-Hydroxybutanoyl-CoA + NAD+ <=> Acetoacetyl-CoA + NADH + H+ (R01975, EC 1.1.1.35). Catalysed by 3-hydroxyacyl-CoA dehydrogenase: hadh (118373434); enoyl-CoA hydratase / 3-hydroxyacyl-CoA dehydrogenase / 3,2-trans-enoyl-CoA isomerase: ehhadh.

Further reactions
Acetoacetyl-CoA => Acetyl-CoA. 2 Acetyl-CoA <=> CoA + Acetoacetyl-CoA (R00238, EC 2.3.1.9). Catalysed by acetyl-CoA C-acetyltransferase: acat2 (118376780), acat1 (118390117).
L-Pipecolate => (S)-2,3,4,5-Tetrahydropyridine-2-carboxylate. L-Pipecolate + Oxygen <=> (S)-2,3,4,5-Tetrahydropyridine-2-carboxylate + Hydrogen peroxide (R02204, EC 1.5.3.7). Catalysed by sarcosine oxidase / L-pipecolate oxidase: pipox (118395853).
Protein lysine => Procollagen 5-hydroxy-L-lysine. Protein lysine + 2-Oxoglutarate + Oxygen <=> Procollagen 5-hydroxy-L-lysine + Succinate + CO2 (R03376, EC 1.14.11.4). Catalysed by procollagen-lysine,2-oxoglutarate 5-dioxygenase 1: plod1a (118361234); procollagen-lysine,2-oxoglutarate 5-dioxygenase 2: 127928967, 118381823; lysyl hydroxylase/galactosyltransferase/glucosyltransferase: plod3 (118381469).
Procollagen 5-hydroxy-L-lysine => 5-(D-Galactosyloxy)-L-lysine-procollagen. UDP-alpha-D-galactose + Procollagen 5-hydroxy-L-lysine <=> UDP + 5-(D-Galactosyloxy)-L-lysine-procollagen (R03380, EC 2.4.1.50). Catalysed by collagen beta-1,O-galactosyltransferase: 118394449, 118391618, 118384132, 118387915, 118365092, colgalt2b (118390259); lysyl hydroxylase/galactosyltransferase/glucosyltransferase: plod3.
L-Hydroxylysine => 5-Phosphooxy-L-lysine. GTP + L-Hydroxylysine <=> GDP + 5-Phosphooxy-L-lysine (R03378, EC 2.7.1.81). Catalysed by hydroxylysine kinase: hykk.2 (118401587).
5-Phosphooxy-L-lysine => L-2-Aminoadipate 6-semialdehyde. 5-Phosphooxy-L-lysine + H2O <=> L-2-Aminoadipate 6-semialdehyde + Ammonia + Orthophosphate (R10270, EC 4.2.3.134). Catalysed by 5-phosphonooxy-L-lysine phospho-lyase: phykpl (118375781).
Protein lysine => Protein N6-methyl-L-lysine. Protein lysine + S-Adenosyl-L-methionine <=> Protein N6-methyl-L-lysine + S-Adenosyl-L-homocysteine (R03875, EC 2.1.1.354, 2.1.1.355, 2.1.1.356, 2.1.1.357, 2.1.1.360, 2.1.1.361, 2.1.1.364, 2.1.1.367, 2.1.1.370, 2.1.1.371, 2.1.1.60). Catalysed by [histone H3]-lysine9 N-methyltransferase (ecotropic virus integration site 1 protein): 127931225, 118371328; [histone H3]-lysine4 N-trimethyltransferase ASH1L: 118383326, 118379684, 118398364, 118399115; [histone H3]-lysine4 N-trimethyltransferase MLL1: 118386248, kmt2a (118397094); [histone H3]-lysine4 N-trimethyltransferase MLL2: 118360673, kmt2d (118360113); [histone H3]-lysine4 N-trimethyltransferase MLL3: 118402033, kmt2ca (118361750), 118370518, 118395216; [histone H3]-lysine4 N-trimethyltransferase MLL5: 118377779, 118380705; [histone H3]-lysine9 N-trimethyltransferase SUV39H: 118360846, 118361267, 118359742; [histone H3]-lysine9 N-trimethyltransferase EHMT: ehmt1b (118385502), ehmt1a (118375639), 118387461, 118398293, 118399193; [histone H3]-lysine4 N-trimethyltransferase SETD1: 118391389, 118372568, 118378068, 118387666; [histone H3]-lysine36 N-dimethyltransferase NSD2: 118368015, 127917967, 118377970; [histone H3]-lysine4 N-dimethyltransferase / [histone H3]-lysine27 N-dimethyltransferase: 118371621, 118393330; [histone H3]-lysine4/36 N-trimethyltransferase SMYD: 118385266, 118387015, 118387563, 118382495, smyd3 (118373346), 118358536; [histone H3]-lysine79 N-trimethyltransferase: dot1l (118389810), 118359228; [histone H4]-lysine20 N-methyltransferase SETD8: 118393236, 118387821, 118391486; [histone H3]-lysine27 N-trimethyltransferase EZH2: ezh2 (118361674), 118369743; [histone H3]-lysine4 N-methyltransferase: setd7 (118377847); [histone H3]-lysine9 N-trimethyltransferase PRDM2: prdm2a (118361081), 118373739, 118400029; [histone H3]-lysine36 N-dimethyltransferase SETMAR: 118388346; [histone H3]-lysine4 N-trimethyltransferase MLL4: 118373824, 118367807, 118398340, 118399190; [histone H3]-lysine36 N-dimethyltransferase NSD1: 118390692, nsd1a (118376376), 118384071, 118391120; [histone H3]-lysine27 N-trimethyltransferase EZH1: 118370832, 118365283; [histone H3]-lysine9 N-trimethyltransferase SETDB2: setdb2 (118378285); calmodulin-lysine N-methyltransferase: camkmt (118357703); [histone H4]-lysine20 N-methyltransferase PRDM6: prdm6 (118393619); [histone H3]-lysine4 N-trimethyltransferase PRDM7/9: 118402879, 118374451, 118370008; [histone H3]-lysine9 N-methyltransferase: 118377888, prdm16 (118361104).
Protein N6-methyl-L-lysine => Protein N6,N6-dimethyl-L-lysine. S-Adenosyl-L-methionine + Protein N6-methyl-L-lysine <=> S-Adenosyl-L-homocysteine + Protein N6,N6-dimethyl-L-lysine (R04866, EC 2.1.1.354, 2.1.1.355, 2.1.1.356, 2.1.1.357, 2.1.1.360, 2.1.1.362, 2.1.1.370, 2.1.1.371, 2.1.1.60). Catalysed by [histone H3]-lysine4 N-trimethyltransferase ASH1L: 118383326, 118379684, 118398364, 118399115; [histone H3]-lysine4 N-trimethyltransferase MLL1: 118386248, kmt2a; [histone H3]-lysine4 N-trimethyltransferase MLL2: 118360673, kmt2d; [histone H3]-lysine4 N-trimethyltransferase MLL3: 118402033, kmt2ca, 118370518, 118395216; [histone H3]-lysine4 N-trimethyltransferase MLL5: 118377779, 118380705; [histone H3]-lysine9 N-trimethyltransferase SUV39H: 118360846, 118361267, 118359742; [histone H3]-lysine9 N-trimethyltransferase EHMT: ehmt1b, ehmt1a, 118387461, 118398293, 118399193; [histone H3]-lysine4 N-trimethyltransferase SETD1: 118391389, 118372568, 118378068, 118387666; [histone H3]-lysine36 N-dimethyltransferase NSD2: 118368015, 127917967, 118377970; [histone H3]-lysine4 N-dimethyltransferase / [histone H3]-lysine27 N-dimethyltransferase: 118371621, 118393330; [histone H3]-lysine4/36 N-trimethyltransferase SMYD: 118385266, 118387015, 118387563, 118382495, smyd3, 118358536; [histone H3]-lysine79 N-trimethyltransferase: dot1l, 118359228; [histone H4]-N-methyl-L-lysine20 N-methyltransferase: 118401244, 127929335, 118372900, 118396687; [histone H3]-lysine27 N-trimethyltransferase EZH2: ezh2, 118369743; [histone H3]-lysine9 N-trimethyltransferase PRDM2: prdm2a, 118373739, 118400029; [histone H3]-lysine36 N-dimethyltransferase SETMAR: 118388346; [histone H3]-lysine4 N-trimethyltransferase MLL4: 118373824, 118367807, 118398340, 118399190; [histone H3]-lysine36 N-dimethyltransferase NSD1: 118390692, nsd1a, 118384071, 118391120; [histone H3]-lysine27 N-trimethyltransferase EZH1: 118370832, 118365283; [histone H3]-lysine9 N-trimethyltransferase SETDB2: setdb2; calmodulin-lysine N-methyltransferase: camkmt; [histone H3]-lysine4 N-trimethyltransferase PRDM7/9: 118402879, 118374451, 118370008.
Protein N6,N6-dimethyl-L-lysine => Protein N6,N6,N6-trimethyl-L-lysine. S-Adenosyl-L-methionine + Protein N6,N6-dimethyl-L-lysine <=> S-Adenosyl-L-homocysteine + Protein N6,N6,N6-trimethyl-L-lysine (R04867, EC 2.1.1.354, 2.1.1.355, 2.1.1.356, 2.1.1.360, 2.1.1.366, 2.1.1.60). Catalysed by [histone H3]-lysine4 N-trimethyltransferase ASH1L: 118383326, 118379684, 118398364, 118399115; [histone H3]-lysine4 N-trimethyltransferase MLL1: 118386248, kmt2a; [histone H3]-lysine4 N-trimethyltransferase MLL2: 118360673, kmt2d; [histone H3]-lysine4 N-trimethyltransferase MLL3: 118402033, kmt2ca, 118370518, 118395216; [histone H3]-lysine4 N-trimethyltransferase MLL5: 118377779, 118380705; [histone H3]-lysine9 N-trimethyltransferase SUV39H: 118360846, 118361267, 118359742; [histone H3]-lysine9 N-trimethyltransferase EHMT: ehmt1b, ehmt1a, 118387461, 118398293, 118399193; [histone H3]-N6,N6-dimethyl-lysine9 N-methyltransferase: 118374768, 118383196, 118399124; [histone H3]-lysine4 N-trimethyltransferase SETD1: 118391389, 118372568, 118378068, 118387666; [histone H3]-lysine36 N-dimethyltransferase NSD2: 118368015, 127917967, 118377970; [histone H3]-lysine4 N-dimethyltransferase / [histone H3]-lysine27 N-dimethyltransferase: 118371621, 118393330; [histone H3]-lysine4/36 N-trimethyltransferase SMYD: 118385266, 118387015, 118387563, 118382495, smyd3, 118358536; [histone H3]-lysine79 N-trimethyltransferase: dot1l, 118359228; [histone H3]-lysine27 N-trimethyltransferase EZH2: ezh2, 118369743; [histone H3]-lysine9 N-trimethyltransferase PRDM2: prdm2a, 118373739, 118400029; [histone H3]-lysine4 N-trimethyltransferase MLL4: 118373824, 118367807, 118398340, 118399190; [histone H3]-lysine36 N-dimethyltransferase NSD1: 118390692, nsd1a, 118384071, 118391120; [histone H3]-lysine27 N-trimethyltransferase EZH1: 118370832, 118365283; [histone H3]-lysine9 N-trimethyltransferase SETDB2: setdb2; calmodulin-lysine N-methyltransferase: camkmt; [histone H3]-lysine4 N-trimethyltransferase PRDM7/9: 118402879, 118374451, 118370008.
N6,N6,N6-Trimethyl-L-lysine => (3S)-3-Hydroxy-N6,N6,N6-trimethyl-L-lysine. N6,N6,N6-Trimethyl-L-lysine + 2-Oxoglutarate + Oxygen <=> (3S)-3-Hydroxy-N6,N6,N6-trimethyl-L-lysine + Succinate + CO2 (R03451, EC 1.14.11.8). Catalysed by trimethyllysine dioxygenase: 118385155, 118390324.
4-Trimethylammoniobutanal => 4-Trimethylammoniobutanoate. 4-Trimethylammoniobutanal + NAD+ + H2O <=> 4-Trimethylammoniobutanoate + NADH + H+ (R03283, EC 1.2.1.3, 1.2.1.47). Catalysed by aldehyde dehydrogenase (NAD+): 118372471, 118363315, aldh16a1 (118384126), aldh3a2b (118365915), 118381193, 118377601, 118377603, 118377516; aldehyde dehydrogenase family 9 member A1: aldh9a1a.1 (118393555), aldh9a1b (118401913); aldehyde dehydrogenase family 7 member A1: aldh7a1.
4-Trimethylammoniobutanoate => Carnitine. 4-Trimethylammoniobutanoate + 2-Oxoglutarate + Oxygen <=> Carnitine + Succinate + CO2 (R02397, EC 1.14.11.1). Catalysed by gamma-butyrobetaine dioxygenase: 118393663, 118357547.

Compounds on the reference map, across all species
Acetyl-CoA; 2-Oxoglutarate; Glycine; Succinate; L-Lysine; Thiamin diphosphate; Butanoyl-CoA; Acetoacetate; 2-Oxoadipate; Acetoacetyl-CoA; L-Pipecolate; 5-Aminopentanoate; N6-(L-1,3-Dicarboxypropyl)-L-lysine; (S)-2,3,4,5-Tetrahydropyridine-2-carboxylate; Carnitine; Glutarate; Glutaryl-CoA; D-Lysine; Crotonoyl-CoA; L-2-Aminoadipate; 5-Aminopentanamide; (R)-2-Hydroxyglutarate; (3S)-3,6-Diaminohexanoate; (S)-3-Hydroxybutanoyl-CoA; 4-Trimethylammoniobutanal; 4-Trimethylammoniobutanoate; (3S,5S)-3,5-Diaminohexanoate; Procollagen 5-hydroxy-L-lysine; (3S)-3-Hydroxy-N6,N6,N6-trimethyl-L-lysine; Cadaverine; Protein lysine; N6-Acetyl-L-lysine; 5-Acetamidopentanoate; (S)-2-Hydroxyglutarate; 6-Amino-2-oxohexanoate; 5-Oxopentanoate; 5-Phosphooxy-L-lysine; (S)-5-Amino-3-oxohexanoic acid; N6,N6,N6-Trimethyl-L-lysine; D-Lysopine; L-2-Aminoadipate 6-semialdehyde; Delta1-Piperideine-2-carboxylate; 5-(D-Galactosyloxy)-L-lysine-procollagen; (2R,5S)-2,5-Diaminohexanoate; L-3-Aminobutyryl-CoA; Protein N6-methyl-L-lysine; Protein N6,N6-dimethyl-L-lysine; Protein N6,N6,N6-trimethyl-L-lysine; 6-Acetamido-2-oxohexanoate; 2-Amino-5-oxohexanoate; [Dihydrolipoyllysine-residue succinyltransferase] S-glutaryldihydrolipoyllysine; 5-Aminopentanal; Enzyme N6-(lipoyl)lysine; Enzyme N6-(dihydrolipoyl)lysine; L-Hydroxylysine; 4-Carboxy-1-hydroxybutyryl-ThPP

Name of this pathway: Lysine degradation - Oncorhynchus keta (chum salmon)
KEGG pathway oke00310
Class: Metabolism > Amino acid metabolism

Modules complete in this genome
Lysine degradation, lysine => saccharopine => acetoacetyl-CoA (M00032)

Related pathways
Citrate cycle (TCA cycle); Biotin metabolism
